Organism: Zoysia pacifica
Source: PlantRegMap (part 2 of 2)

Genes with the motif in their promoter, continued:
Zpz_sc01038.1.g00070.1.am.mk, Zpz_sc01044.1.g00100.1.am.mk, Zpz_sc01045.1.g00050.1.sm.mk, Zpz_sc01045.1.g00060.1.am.mk, Zpz_sc01047.1.g00040.1.am.mkhc, Zpz_sc01049.1.g00080.1.am.mk, Zpz_sc01051.1.g00070.1.am.mk, Zpz_sc01056.1.g00180.1.sm.mkhc, Zpz_sc01056.1.g00190.1.sm.mk, Zpz_sc01057.1.g00090.1.sm.mk, Zpz_sc01057.1.g00160.1.sm.mk, Zpz_sc01064.1.g00080.1.am.mkhc, Zpz_sc01066.1.g00130.1.am.mk, Zpz_sc01067.1.g00020.1.sm.mkhc, Zpz_sc01069.1.g00020.1.am.mk, Zpz_sc01069.1.g00030.1.am.mk, Zpz_sc01069.1.g00130.1.am.mk, Zpz_sc01072.1.g00160.1.am.mk, Zpz_sc01077.1.g00010.1.sm.mkhc, Zpz_sc01077.1.g00020.1.am.mkhc, Zpz_sc01084.1.g00020.1.am.mk, Zpz_sc01084.1.g00030.1.sm.mk, Zpz_sc01084.1.g00180.1.am.mk, Zpz_sc01085.1.g00050.1.sm.mkhc, Zpz_sc01090.1.g00100.1.am.mk,
Zpz_sc01091.1.g00030.1.am.mk, Zpz_sc01094.1.g00110.1.sm.mk, Zpz_sc01104.1.g00020.1.am.mk, Zpz_sc01107.1.g00230.1.sm.mk, Zpz_sc01108.1.g00090.1.am.mk, Zpz_sc01112.1.g00190.1.sm.mkhc, Zpz_sc01115.1.g00020.1.am.mk, Zpz_sc01115.1.g00260.1.sm.mk, Zpz_sc01116.1.g00050.1.am.mk, Zpz_sc01123.1.g00060.1.am.mk, Zpz_sc01124.1.g00010.1.sm.mk, Zpz_sc01133.1.g00060.1.am.mk, Zpz_sc01136.1.g00060.1.am.mk, Zpz_sc01138.1.g00090.1.am.mk, Zpz_sc01144.1.g00110.1.sm.mk, Zpz_sc01145.1.g00070.1.am.mk, Zpz_sc01146.1.g00250.1.sm.mkhc, Zpz_sc01149.1.g00130.1.sm.mk, Zpz_sc01155.1.g00010.1.am.mk, Zpz_sc01156.1.g00130.1.am.mk, Zpz_sc01160.1.g00050.1.am.mkhc, Zpz_sc01166.1.g00120.1.am.mk, Zpz_sc01170.1.g00010.1.am.mk, Zpz_sc01178.1.g00140.1.am.mk, Zpz_sc01185.1.g00250.1.sm.mk,
Zpz_sc01187.1.g00020.1.sm.mk, Zpz_sc01187.1.g00050.1.am.mk, Zpz_sc01188.1.g00150.1.am.mk, Zpz_sc01190.1.g00020.1.sm.mkhc, Zpz_sc01194.1.g00120.1.sm.mk, Zpz_sc01194.1.g00190.1.am.mk, Zpz_sc01198.1.g00010.1.am.mk, Zpz_sc01198.1.g00200.1.am.mk, Zpz_sc01203.1.g00010.1.am.mk, Zpz_sc01203.1.g00040.1.am.mk, Zpz_sc01210.1.g00090.1.sm.mk, Zpz_sc01212.1.g00040.1.sm.mkhc, Zpz_sc01216.1.g00090.1.sm.mkhc, Zpz_sc01216.1.g00180.1.sm.mkhc, Zpz_sc01220.1.g00080.1.am.mk, Zpz_sc01222.1.g00060.1.sm.mkhc, Zpz_sc01223.1.g00050.1.am.mk, Zpz_sc01224.1.g00120.1.sm.mk, Zpz_sc01226.1.g00050.1.am.mk, Zpz_sc01226.1.g00150.1.am.mk, Zpz_sc01236.1.g00060.1.am.mk, Zpz_sc01238.1.g00090.1.am.mkhc, Zpz_sc01238.1.g00100.1.am.mk, Zpz_sc01241.1.g00230.1.am.mk, Zpz_sc01243.1.g00040.1.am.mk,
Zpz_sc01243.1.g00150.1.am.mk, Zpz_sc01254.1.g00180.1.sm.mkhc, Zpz_sc01263.1.g00150.1.am.mk, Zpz_sc01264.1.g00110.1.am.mk, Zpz_sc01268.1.g00020.1.am.mk, Zpz_sc01268.1.g00030.1.am.mk, Zpz_sc01270.1.g00050.1.sm.mk, Zpz_sc01272.1.g00230.1.am.mk, Zpz_sc01273.1.g00100.1.am.mk, Zpz_sc01278.1.g00140.1.sm.mk, Zpz_sc01280.1.g00070.1.am.mk, Zpz_sc01280.1.g00100.1.sm.mkhc, Zpz_sc01280.1.g00160.1.am.mk, Zpz_sc01296.1.g00040.1.sm.mkhc, Zpz_sc01296.1.g00180.1.sm.mkhc, Zpz_sc01301.1.g00100.1.am.mk, Zpz_sc01306.1.g00020.1.am.mk, Zpz_sc01309.1.g00030.1.sm.mk, Zpz_sc01310.1.g00070.1.am.mk, Zpz_sc01311.1.g00060.1.am.mk, Zpz_sc01324.1.g00090.1.am.mk, Zpz_sc01324.1.g00100.1.am.mk, Zpz_sc01325.1.g00070.1.am.mkhc, Zpz_sc01330.1.g00040.1.am.mk, Zpz_sc01330.1.g00130.1.sm.mk,
Zpz_sc01330.1.g00190.1.am.mk, Zpz_sc01331.1.g00050.1.sm.mkhc, Zpz_sc01344.1.g00030.1.am.mkhc, Zpz_sc01344.1.g00040.1.am.mk, Zpz_sc01346.1.g00030.1.sm.mkhc, Zpz_sc01346.1.g00120.1.am.mk, Zpz_sc01346.1.g00160.1.am.mk, Zpz_sc01349.1.g00090.1.am.mk, Zpz_sc01350.1.g00010.1.am.mk, Zpz_sc01350.1.g00020.1.am.mk, Zpz_sc01350.1.g00210.1.sm.mkhc, Zpz_sc01358.1.g00070.1.am.mk, Zpz_sc01374.1.g00020.1.am.mk, Zpz_sc01377.1.g00100.1.sm.mk, Zpz_sc01377.1.g00110.1.am.mk, Zpz_sc01378.1.g00070.1.sm.mk, Zpz_sc01382.1.g00040.1.am.mk, Zpz_sc01387.1.g00200.1.sm.mkhc, Zpz_sc01391.1.g00080.1.am.mk, Zpz_sc01392.1.g00030.1.sm.mkhc, Zpz_sc01394.1.g00190.1.am.mk, Zpz_sc01396.1.g00030.1.sm.mk, Zpz_sc01396.1.g00050.1.am.mk, Zpz_sc01397.1.g00250.1.am.mk, Zpz_sc01405.1.g00160.1.sm.mk,
Zpz_sc01409.1.g00070.1.am.mk, Zpz_sc01414.1.g00020.1.am.mk, Zpz_sc01421.1.g00170.1.am.mk, Zpz_sc01422.1.g00150.1.am.mk, Zpz_sc01429.1.g00180.1.am.mkhc, Zpz_sc01439.1.g00010.1.sm.mkhc, Zpz_sc01447.1.g00060.1.am.mk, Zpz_sc01451.1.g00140.1.am.mk, Zpz_sc01453.1.g00060.1.sm.mkhc, Zpz_sc01458.1.g00180.1.am.mk, Zpz_sc01465.1.g00020.1.am.mk, Zpz_sc01465.1.g00140.1.sm.mkhc, Zpz_sc01471.1.g00030.1.sm.mkhc, Zpz_sc01486.1.g00080.1.am.mk, Zpz_sc01489.1.g00130.1.sm.mk, Zpz_sc01495.1.g00020.1.am.mk, Zpz_sc01499.1.g00020.1.am.mkhc, Zpz_sc01499.1.g00030.1.am.mk, Zpz_sc01499.1.g00110.1.am.mk, Zpz_sc01505.1.g00060.1.sm.mkhc, Zpz_sc01507.1.g00120.1.sm.mkhc, Zpz_sc01509.1.g00020.1.es.mkhc, Zpz_sc01515.1.g00080.1.am.mk, Zpz_sc01523.1.g00010.1.am.mk, Zpz_sc01524.1.g00150.1.am.mk,
Zpz_sc01532.1.g00040.1.sm.mk, Zpz_sc01548.1.g00030.1.am.mk, Zpz_sc01550.1.g00070.1.sm.mkhc, Zpz_sc01553.1.g00050.1.sm.mkhc, Zpz_sc01553.1.g00060.1.sm.mk, Zpz_sc01569.1.g00040.1.am.mk, Zpz_sc01571.1.g00020.1.sm.mkhc, Zpz_sc01573.1.g00020.1.am.mk, Zpz_sc01578.1.g00080.1.am.mk, Zpz_sc01578.1.g00090.1.sm.mk, Zpz_sc01581.1.g00090.1.sm.mk, Zpz_sc01589.1.g00070.1.am.mk, Zpz_sc01595.1.g00080.1.am.mk, Zpz_sc01599.1.g00020.1.sm.mk, Zpz_sc01606.1.g00160.1.am.mk, Zpz_sc01615.1.g00070.1.am.mk, Zpz_sc01617.1.g00060.1.am.mk, Zpz_sc01619.1.g00100.1.am.mk, Zpz_sc01621.1.g00070.1.am.mk, Zpz_sc01621.1.g00140.1.am.mk, Zpz_sc01622.1.g00010.1.am.mk, Zpz_sc01630.1.g00010.1.am.mk, Zpz_sc01630.1.g00020.1.am.mk, Zpz_sc01631.1.g00010.1.am.mk, Zpz_sc01631.1.g00040.1.am.mk,
Zpz_sc01634.1.g00040.1.sm.mkhc, Zpz_sc01642.1.g00140.1.sm.mk, Zpz_sc01648.1.g00010.1.am.mk, Zpz_sc01653.1.g00160.1.am.mk, Zpz_sc01655.1.g00050.1.am.mk, Zpz_sc01663.1.g00160.1.sm.mk, Zpz_sc01667.1.g00100.1.am.mk, Zpz_sc01673.1.g00070.1.am.mk, Zpz_sc01680.1.g00120.1.am.mk, Zpz_sc01680.1.g00130.1.am.mk, Zpz_sc01681.1.g00120.1.sm.mkhc, Zpz_sc01693.1.g00080.1.am.mk, Zpz_sc01701.1.g00100.1.sm.mkhc, Zpz_sc01705.1.g00030.1.sm.mk, Zpz_sc01708.1.g00050.1.am.mk, Zpz_sc01708.1.g00060.1.sm.mk, Zpz_sc01712.1.g00090.1.am.mkhc, Zpz_sc01736.1.g00140.1.am.mk, Zpz_sc01738.1.g00040.1.sm.mkhc, Zpz_sc01739.1.g00020.1.sm.mkhc, Zpz_sc01743.1.g00060.1.am.mkhc, Zpz_sc01749.1.g00010.1.am.mk, Zpz_sc01753.1.g00050.1.sm.mkhc, Zpz_sc01759.1.g00060.1.am.mkhc, Zpz_sc01763.1.g00090.1.am.mk,
Zpz_sc01763.1.g00100.1.am.mk, Zpz_sc01772.1.g00070.1.am.mk, Zpz_sc01774.1.g00060.1.sm.mkhc, Zpz_sc01782.1.g00080.1.sm.mk, Zpz_sc01793.1.g00160.1.sm.mk, Zpz_sc01794.1.g00020.1.am.mk, Zpz_sc01799.1.g00090.1.am.mk, Zpz_sc01801.1.g00060.1.am.mk, Zpz_sc01811.1.g00140.1.am.mk, Zpz_sc01811.1.g00150.1.am.mk, Zpz_sc01823.1.g00040.1.sm.mkhc, Zpz_sc01823.1.g00050.1.am.mk, Zpz_sc01827.1.g00160.1.am.mk, Zpz_sc01868.1.g00090.1.sm.mk, Zpz_sc01876.1.g00050.1.am.mkhc, Zpz_sc01879.1.g00060.1.am.mk, Zpz_sc01879.1.g00110.1.am.mk, Zpz_sc01884.1.g00120.1.am.mk, Zpz_sc01884.1.g00130.1.sm.mk, Zpz_sc01890.1.g00070.1.am.mk, Zpz_sc01893.1.g00070.1.am.mk, Zpz_sc01893.1.g00080.1.am.mk, Zpz_sc01913.1.g00050.1.sm.mk, Zpz_sc01914.1.g00030.1.sm.mkhc, Zpz_sc01920.1.g00060.1.am.mk,
Zpz_sc01930.1.g00200.1.am.mk, Zpz_sc01945.1.g00020.1.sm.mkhc, Zpz_sc01946.1.g00040.1.sm.mkhc, Zpz_sc01946.1.g00090.1.sm.mkhc, Zpz_sc01962.1.g00040.1.sm.mk, Zpz_sc01965.1.g00030.1.sm.mkhc, Zpz_sc01970.1.g00050.1.am.mk, Zpz_sc01975.1.g00010.1.am.mk, Zpz_sc01978.1.g00010.1.am.mk, Zpz_sc01987.1.g00050.1.am.mk, Zpz_sc01993.1.g00040.1.sm.mk, Zpz_sc01995.1.g00050.1.am.mk, Zpz_sc02021.1.g00010.1.am.mk, Zpz_sc02028.1.g00020.1.am.mk, Zpz_sc02028.1.g00100.1.sm.mkhc, Zpz_sc02030.1.g00080.1.am.mk, Zpz_sc02033.1.g00050.1.sm.mk, Zpz_sc02036.1.g00010.1.am.mk, Zpz_sc02039.1.g00030.1.am.mk, Zpz_sc02048.1.g00030.1.am.mk, Zpz_sc02052.1.g00100.1.am.mk, Zpz_sc02060.1.g00070.1.am.mk, Zpz_sc02060.1.g00080.1.sm.mk, Zpz_sc02063.1.g00050.1.am.mk, Zpz_sc02063.1.g00060.1.am.mk,
Zpz_sc02066.1.g00030.1.am.mk, Zpz_sc02075.1.g00170.1.sm.mkhc, Zpz_sc02075.1.g00180.1.sm.mk, Zpz_sc02083.1.g00050.1.sm.mk, Zpz_sc02084.1.g00040.1.sm.mkhc, Zpz_sc02088.1.g00090.1.es.mkhc, Zpz_sc02089.1.g00040.1.am.mk, Zpz_sc02090.1.g00030.1.sm.mkhc, Zpz_sc02090.1.g00040.1.sm.mkhc, Zpz_sc02093.1.g00060.1.sm.mk, Zpz_sc02106.1.g00050.1.am.mk, Zpz_sc02112.1.g00150.1.sm.mkhc, Zpz_sc02113.1.g00060.1.am.mk, Zpz_sc02114.1.g00040.1.am.mk, Zpz_sc02114.1.g00070.1.am.mk, Zpz_sc02117.1.g00040.1.am.mk, Zpz_sc02117.1.g00180.1.am.mk, Zpz_sc02121.1.g00110.1.sm.mk, Zpz_sc02126.1.g00110.1.am.mk, Zpz_sc02131.1.g00040.1.am.mk, Zpz_sc02132.1.g00030.1.am.mk, Zpz_sc02137.1.g00080.1.sm.mkhc, Zpz_sc02144.1.g00050.1.am.mk, Zpz_sc02144.1.g00070.1.sm.mk, Zpz_sc02157.1.g00050.1.am.mk,
Zpz_sc02161.1.g00100.1.am.mk, Zpz_sc02173.1.g00010.1.am.mk, Zpz_sc02201.1.g00040.1.am.mk, Zpz_sc02215.1.g00030.1.am.mk, Zpz_sc02222.1.g00060.1.sm.mkhc, Zpz_sc02229.1.g00070.1.sm.mk, Zpz_sc02232.1.g00130.1.am.mk, Zpz_sc02235.1.g00100.1.sm.mk, Zpz_sc02239.1.g00090.1.am.mk, Zpz_sc02243.1.g00040.1.am.mkhc, Zpz_sc02245.1.g00100.1.sm.mkhc, Zpz_sc02264.1.g00040.1.sm.mkhc, Zpz_sc02287.1.g00070.1.sm.mk, Zpz_sc02290.1.g00020.1.sm.mkhc, Zpz_sc02291.1.g00020.1.sm.mkhc, Zpz_sc02296.1.g00020.1.am.mk, Zpz_sc02296.1.g00030.1.am.mk, Zpz_sc02306.1.g00020.1.am.mk, Zpz_sc02306.1.g00090.1.sm.mk, Zpz_sc02323.1.g00050.1.am.mk, Zpz_sc02333.1.g00070.1.sm.mk, Zpz_sc02333.1.g00110.1.am.mkhc, Zpz_sc02333.1.g00120.1.am.mk, Zpz_sc02337.1.g00060.1.am.mk, Zpz_sc02340.1.g00080.1.am.mkhc,
Zpz_sc02346.1.g00060.1.am.mkhc, Zpz_sc02357.1.g00030.1.sm.mk, Zpz_sc02368.1.g00130.1.am.mk, Zpz_sc02374.1.g00040.1.am.mk, Zpz_sc02380.1.g00040.1.am.mk, Zpz_sc02384.1.g00030.1.am.mk, Zpz_sc02391.1.g00090.1.am.mk, Zpz_sc02395.1.g00130.1.sm.mk, Zpz_sc02411.1.g00010.1.am.mk, Zpz_sc02413.1.g00050.1.am.mk, Zpz_sc02413.1.g00090.1.sm.mk, Zpz_sc02421.1.g00010.1.am.mk, Zpz_sc02431.1.g00130.1.am.mk, Zpz_sc02442.1.g00130.1.am.mk, Zpz_sc02445.1.g00070.1.am.mk, Zpz_sc02446.1.g00140.1.am.mk, Zpz_sc02456.1.g00070.1.am.mk, Zpz_sc02475.1.g00010.1.am.mk, Zpz_sc02501.1.g00040.1.am.mk, Zpz_sc02507.1.g00050.1.am.mk, Zpz_sc02513.1.g00050.1.sm.mk, Zpz_sc02520.1.g00040.1.am.mk, Zpz_sc02524.1.g00060.1.sm.mkhc, Zpz_sc02526.1.g00010.1.am.mkhc, Zpz_sc02532.1.g00020.1.am.mk,
Zpz_sc02556.1.g00100.1.am.mk, Zpz_sc02565.1.g00020.1.sm.mk, Zpz_sc02572.1.g00030.1.am.mk, Zpz_sc02598.1.g00070.1.am.mk, Zpz_sc02619.1.g00080.1.am.mk, Zpz_sc02643.1.g00090.1.am.mk, Zpz_sc02644.1.g00060.1.am.mk, Zpz_sc02648.1.g00080.1.am.mk, Zpz_sc02649.1.g00040.1.am.mk, Zpz_sc02650.1.g00030.1.sm.mkhc, Zpz_sc02671.1.g00050.1.am.mk, Zpz_sc02681.1.g00120.1.sm.mk, Zpz_sc02688.1.g00030.1.sm.mk, Zpz_sc02689.1.g00010.1.am.mk, Zpz_sc02701.1.g00010.1.am.mk, Zpz_sc02705.1.g00070.1.am.mk, Zpz_sc02719.1.g00050.1.am.mk, Zpz_sc02725.1.g00070.1.sm.mkhc, Zpz_sc02730.1.g00080.1.sm.mk, Zpz_sc02741.1.g00010.1.am.mk, Zpz_sc02758.1.g00010.1.am.mk, Zpz_sc02764.1.g00010.1.am.mk, Zpz_sc02764.1.g00020.1.am.mk, Zpz_sc02769.1.g00050.1.es.mkhc, Zpz_sc02785.1.g00010.1.am.mk,
Zpz_sc02786.1.g00040.1.sm.mk, Zpz_sc02792.1.g00010.1.sm.mk, Zpz_sc02799.1.g00050.1.sm.mk, Zpz_sc02814.1.g00050.1.am.mk, Zpz_sc02824.1.g00050.1.am.mk, Zpz_sc02830.1.g00060.1.am.mk, Zpz_sc02833.1.g00040.1.am.mk, Zpz_sc02839.1.g00040.1.am.mk, Zpz_sc02843.1.g00060.1.am.mk, Zpz_sc02864.1.g00030.1.sm.mk, Zpz_sc02864.1.g00090.1.am.mk, Zpz_sc02914.1.g00050.1.am.mkhc, Zpz_sc02915.1.g00030.1.sm.mk, Zpz_sc02918.1.g00040.1.am.mk, Zpz_sc02921.1.g00020.1.am.mk, Zpz_sc02937.1.g00090.1.sm.mkhc, Zpz_sc02950.1.g00010.1.am.mk, Zpz_sc02957.1.g00010.1.am.mk, Zpz_sc02968.1.g00050.1.sm.mkhc, Zpz_sc02968.1.g00060.1.am.mk, Zpz_sc02970.1.g00010.1.am.mk, Zpz_sc02981.1.g00010.1.am.mk, Zpz_sc02982.1.g00040.1.am.mk, Zpz_sc02988.1.g00030.1.am.mk, Zpz_sc02999.1.g00030.1.am.mk,
Zpz_sc03004.1.g00080.1.am.mk, Zpz_sc03004.1.g00090.1.am.mk, Zpz_sc03019.1.g00020.1.sm.mk, Zpz_sc03019.1.g00030.1.sm.mk, Zpz_sc03028.1.g00030.1.am.mk, Zpz_sc03028.1.g00090.1.sm.mkhc, Zpz_sc03037.1.g00030.1.sm.mk, Zpz_sc03063.1.g00040.1.am.mk, Zpz_sc03066.1.g00040.1.sm.mkhc, Zpz_sc03073.1.g00030.1.am.mk, Zpz_sc03090.1.g00020.1.sm.mkhc, Zpz_sc03118.1.g00040.1.sm.mkhc, Zpz_sc03130.1.g00090.1.am.mk, Zpz_sc03136.1.g00130.1.am.mk, Zpz_sc03138.1.g00010.1.sm.mkhc, Zpz_sc03146.1.g00010.1.am.mk, Zpz_sc03178.1.g00020.1.am.mk, Zpz_sc03192.1.g00030.1.am.mk, Zpz_sc03203.1.g00020.1.am.mk, Zpz_sc03206.1.g00010.1.am.mkhc, Zpz_sc03211.1.g00020.1.sm.mkhc, Zpz_sc03223.1.g00030.1.am.mk, Zpz_sc03246.1.g00020.1.sm.mk, Zpz_sc03260.1.g00050.1.sm.mkhc, Zpz_sc03263.1.g00050.1.am.mk,
Zpz_sc03271.1.g00040.1.am.mk, Zpz_sc03277.1.g00030.1.am.mkhc, Zpz_sc03280.1.g00050.1.am.mk, Zpz_sc03320.1.g00040.1.am.mk, Zpz_sc03337.1.g00060.1.sm.mkhc, Zpz_sc03347.1.g00040.1.am.mk, Zpz_sc03358.1.g00030.1.am.mk, Zpz_sc03381.1.g00020.1.sm.mk, Zpz_sc03383.1.g00100.1.am.mk, Zpz_sc03451.1.g00040.1.am.mk, Zpz_sc03461.1.g00020.1.am.mkhc, Zpz_sc03466.1.g00040.1.am.mk, Zpz_sc03476.1.g00020.1.am.mk, Zpz_sc03481.1.g00040.1.sm.mk, Zpz_sc03503.1.g00040.1.am.mk, Zpz_sc03529.1.g00020.1.am.mk, Zpz_sc03533.1.g00050.1.sm.mkhc, Zpz_sc03534.1.g00040.1.sm.mk, Zpz_sc03536.1.g00040.1.sm.mk, Zpz_sc03543.1.g00030.1.am.mk, Zpz_sc03546.1.g00060.1.am.mk, Zpz_sc03580.1.g00030.1.sm.mkhc, Zpz_sc03582.1.g00070.1.sm.mk, Zpz_sc03630.1.g00020.1.sm.mk, Zpz_sc03633.1.g00030.1.sm.mkhc,
Zpz_sc03635.1.g00020.1.am.mk, Zpz_sc03645.1.g00020.1.am.mk, Zpz_sc03711.1.g00040.1.am.mk, Zpz_sc03715.1.g00010.1.sm.mk, Zpz_sc03737.1.g00010.1.am.mk, Zpz_sc03737.1.g00030.1.am.mk, Zpz_sc03741.1.g00060.1.am.mk, Zpz_sc03743.1.g00010.1.am.mk, Zpz_sc03743.1.g00020.1.sm.mk, Zpz_sc03769.1.g00060.1.am.mkhc, Zpz_sc03794.1.g00030.1.am.mk, Zpz_sc03796.1.g00010.1.sm.mkhc, Zpz_sc03798.1.g00010.1.sm.mk, Zpz_sc03815.1.g00010.1.am.mk, Zpz_sc03823.1.g00030.1.am.mk, Zpz_sc03840.1.g00010.1.am.mk, Zpz_sc03841.1.g00020.1.am.mk, Zpz_sc03881.1.g00020.1.am.mkhc, Zpz_sc03899.1.g00030.1.am.mk, Zpz_sc03908.1.g00010.1.sm.mkhc, Zpz_sc03940.1.g00020.1.sm.mk, Zpz_sc03988.1.g00060.1.am.mkhc, Zpz_sc04024.1.g00040.1.am.mk, Zpz_sc04026.1.g00060.1.am.mk, Zpz_sc04040.1.g00010.1.sm.mkhc,
Zpz_sc04050.1.g00070.1.am.mk, Zpz_sc04051.1.g00010.1.am.mkhc, Zpz_sc04051.1.g00050.1.am.mk, Zpz_sc04091.1.g00020.1.sm.mk, Zpz_sc04092.1.g00010.1.am.mk, Zpz_sc04103.1.g00040.1.am.mk, Zpz_sc04109.1.g00020.1.am.mk, Zpz_sc04109.1.g00030.1.am.mk, Zpz_sc04125.1.g00020.1.am.mk, Zpz_sc04144.1.g00010.1.sm.mk, Zpz_sc04145.1.g00070.1.sm.mk, Zpz_sc04160.1.g00010.1.am.mk, Zpz_sc04171.1.g00030.1.sm.mk, Zpz_sc04172.1.g00010.1.sm.mk, Zpz_sc04196.1.g00010.1.am.mk, Zpz_sc04215.1.g00010.1.am.mk, Zpz_sc04227.1.g00030.1.am.mk, Zpz_sc04234.1.g00020.1.am.mk, Zpz_sc04237.1.g00010.1.sm.mk, Zpz_sc04239.1.g00020.1.am.mk, Zpz_sc04283.1.g00020.1.am.mk, Zpz_sc04302.1.g00040.1.am.mk, Zpz_sc04328.1.g00010.1.am.mk, Zpz_sc04336.1.g00040.1.am.mk, Zpz_sc04358.1.g00010.1.am.mk,
Zpz_sc04361.1.g00010.1.am.mk, Zpz_sc04365.1.g00010.1.sm.mk, Zpz_sc04374.1.g00030.1.am.mk, Zpz_sc04374.1.g00040.1.am.mk, Zpz_sc04375.1.g00020.1.sm.mk, Zpz_sc04403.1.g00040.1.am.mk, Zpz_sc04413.1.g00030.1.am.mk, Zpz_sc04418.1.g00020.1.sm.mkhc, Zpz_sc04428.1.g00010.1.sm.mk, Zpz_sc04464.1.g00040.1.sm.mkhc, Zpz_sc04480.1.g00020.1.am.mk, Zpz_sc04492.1.g00020.1.am.mk, Zpz_sc04492.1.g00030.1.am.mk, Zpz_sc04509.1.g00030.1.am.mk, Zpz_sc04527.1.g00010.1.am.mk, Zpz_sc04528.1.g00020.1.sm.mk, Zpz_sc04569.1.g00040.1.sm.mk, Zpz_sc04603.1.g00050.1.am.mk, Zpz_sc04624.1.g00020.1.am.mkhc, Zpz_sc04629.1.g00040.1.am.mk, Zpz_sc04630.1.g00020.1.am.mk, Zpz_sc04644.1.g00020.1.am.mk, Zpz_sc04696.1.g00020.1.sm.mk, Zpz_sc04733.1.g00010.1.am.mk, Zpz_sc04836.1.g00010.1.am.mk,
Zpz_sc04852.1.g00020.1.am.mkhc, Zpz_sc04882.1.g00010.1.am.mk, Zpz_sc04893.1.g00020.1.am.mk, Zpz_sc04900.1.g00030.1.am.mk, Zpz_sc04958.1.g00020.1.am.mk, Zpz_sc04979.1.g00040.1.sm.mk, Zpz_sc05010.1.g00010.1.sm.mkhc, Zpz_sc05026.1.g00040.1.am.mk, Zpz_sc05089.1.g00010.1.sm.mkhc, Zpz_sc05109.1.g00010.1.am.mk, Zpz_sc05111.1.g00010.1.am.mk, Zpz_sc05138.1.g00020.1.am.mk, Zpz_sc05145.1.g00020.1.am.mk, Zpz_sc05214.1.g00050.1.am.mk, Zpz_sc05237.1.g00010.1.sm.mkhc, Zpz_sc05251.1.g00010.1.am.mk, Zpz_sc05302.1.g00010.1.sm.mk, Zpz_sc05323.1.g00010.1.am.mk, Zpz_sc05328.1.g00030.1.sm.mk, Zpz_sc05368.1.g00010.1.sm.mk, Zpz_sc05447.1.g00010.1.am.mk, Zpz_sc05490.1.g00010.1.am.mk, Zpz_sc05592.1.g00010.1.am.mk, Zpz_sc05630.1.g00010.1.sm.mk, Zpz_sc05671.1.g00010.1.am.mkhc,
Zpz_sc05793.1.g00010.1.am.mk, Zpz_sc05872.1.g00010.1.am.mk, Zpz_sc05873.1.g00020.1.sm.mk, Zpz_sc05903.1.g00010.1.sm.mk, Zpz_sc05917.1.g00010.1.am.mk, Zpz_sc05969.1.g00010.1.am.mk, Zpz_sc05969.1.g00020.1.sm.mk, Zpz_sc06106.1.g00030.1.am.mk, Zpz_sc06109.1.g00010.1.am.mk, Zpz_sc06159.1.g00010.1.sm.mkhc, Zpz_sc06164.1.g00010.1.sm.mk, Zpz_sc06186.1.g00010.1.am.mk, Zpz_sc06328.1.g00010.1.am.mk, Zpz_sc06418.1.g00010.1.am.mk, Zpz_sc06486.1.g00020.1.sm.mk, Zpz_sc06486.1.g00030.1.am.mk, Zpz_sc06556.1.g00020.1.sm.mk, Zpz_sc06750.1.g00010.1.sm.mk, Zpz_sc06750.1.g00020.1.sm.mkhc, Zpz_sc06915.1.g00010.1.am.mk, Zpz_sc07187.1.g00010.1.am.mk, Zpz_sc07825.1.g00010.1.sm.mk, Zpz_sc07859.1.g00010.1.am.mk, Zpz_sc07888.1.g00010.1.am.mk, Zpz_sc07957.1.g00010.1.am.mk,
Zpz_sc08080.1.g00010.1.sm.mk, Zpz_sc08155.1.g00010.1.am.mk, Zpz_sc08846.1.g00010.1.am.mk, Zpz_sc09045.1.g00010.1.am.mk, Zpz_sc09933.1.g00010.1.am.mk, Zpz_sc10090.1.g00010.1.am.mk, Zpz_sc11152.1.g00010.1.sm.mk

Regulon: Zpz_sc06143.1.g00010.1.am.mk targets
